# Ascorbate and aldarate metabolism - Nocardioides rotundus
KEGG pathway nro00053
Organism: Nocardioides rotundus (Prokaryotes > Bacteria > Actinomycetota > Nocardioides)
Genes are placed on KEGG's reference pathway by orthology. The organism may not use every step.
Only part of this genome's gene assignments is listed here.
Class: Metabolism > Carbohydrate metabolism

Reactions:
- UDP-glucose => UDP-glucuronate. UDP-glucose + H2O + 2 NAD+ <=> UDP-glucuronate + 2 NADH + 2 H+ (R00286, EC 1.1.1.22). Catalysed by UDPglucose 6-dehydrogenase: K8W59_00630.
- D-Glucarate <=> 5-Dehydro-4-deoxy-D-glucarate. D-Glucarate <=> 5-Dehydro-4-deoxy-D-glucarate + H2O (R02752, EC 4.2.1.40). Catalysed by glucarate dehydratase: gudD (K8W59_16140), K8W59_16190.
- 5-Dehydro-4-deoxy-D-glucarate <=> 2,5-Dioxopentanoate. 5-Dehydro-4-deoxy-D-glucarate <=> 2,5-Dioxopentanoate + H2O + CO2 (R02279, EC 4.2.1.41). Catalysed by 5-dehydro-4-deoxyglucarate dehydratase: kdgD (K8W59_16150).
- 2,5-Dioxopentanoate <=> 2-Oxoglutarate. 2,5-Dioxopentanoate + NADP+ + H2O <=> 2-Oxoglutarate + NADPH + H+ (R00264, EC 1.2.1.26). Catalysed by 2,5-dioxopentanoate dehydrogenase: K8W59_16145.
- D-Glucarate <=> 2-Dehydro-3-deoxy-D-glucarate. D-Glucarate <=> 2-Dehydro-3-deoxy-D-glucarate + H2O (R08056, EC 4.2.1.40). Catalysed by glucarate dehydratase: gudD, K8W59_16190.
- D-Galactarate <=> 5-Dehydro-4-deoxy-D-glucarate. D-Galactarate <=> 5-Dehydro-4-deoxy-D-glucarate + H2O (R05608, EC 4.2.1.42). Catalysed by L-talarate/galactarate dehydratase: K8W59_16210.
